Pyrimidine metabolism in Pseudomonas silesiensis
Subsystem of 1853130.6 (emmamglass/ProbioticsAndWomensHealth), a genome-scale metabolic model of Pseudomonas silesiensis. It holds 75 reactions and 71 genes.
The model file names no subsystems; reactions are grouped by the subsystem or pathway that their identifiers have in BiGG, VMH, KEGG or MetaCyc, so a group may be only a fragment of its pathway.
Identifiers like psil:PMA3_25540 are KEGG genes, often of other species, which seem to stand in for this genome's matching genes.

- L-Glutamine + H2CO3 + H2O + 2 ATP → 2 ADP + Phosphate + L-Glutamate + 2 H+ + Carbamoylphosphate in the cytosol. CARBPSYN-RXN (EC 6.3.5.5), encoded by haxi:HAALTHF_04080n or psil:PMA3_25540 or psil:PMA3_25545 or ctc:CTC_01706.
- L-Aspartate + Carbamoylphosphate → Phosphate + N-Carbamoyl-L-aspartate + H+ in the cytosol. ASPCARBTRANS-RXN (EC 2.1.3.2), encoded by psil:PMA3_28425.
- H+ + N-Carbamoyl-L-aspartate ⇌ H2O + S-Dihydroorotate in the cytosol. Dihydroorotase (EC 3.5.2.3), encoded by psil:PMA3_23740 or psil:PMA3_28430.
- S-Dihydroorotate + Chinone ⇌ Orotate + Quinol in the cytosol. (S)-dihydroorotate:quinone oxidoreductase (EC 1.3.5.2), encoded by psil:PMA3_20375.
- PPi + H+ + Orotidylic acid ⇌ PRPP + Orotate in the cytosol. OPRT (EC 2.4.2.10), encoded by psil:PMA3_29500.
- Uracil + PRPP → UMP + PPi + H+ in the cytosol. UMP diphosphorylase (EC 2.4.2.9), encoded by psil:PMA3_28420 or psil:PMA3_03840 or psil:PMA3_12500.
- H2O + UMP → Phosphate + Uridine in the cytosol. Rxnqt-4150 (EC 3.1.3.5), encoded by acel:acsn021_34180 or psil:PMA3_00890 or psil:PMA3_07650 or vig:BKP57_13970 or psil:PMA3_04960.
- Uridine + Phosphate ⇌ Uracil + Ribose 1-phosphate in the cytosol. Uridine:Phosphate Alpha-D-Ribosyltransferase (EC 2.4.2.2, 2.4.2.3), encoded by psil:PMA3_07200.
- Hydrouracil + NAD ⇌ NADH + H+ + Uracil in the cytosol. 5,6-Dihydrouracil:NAD+ oxidoreductase (EC 1.3.1.1), encoded by psil:PMA3_15570 or psil:PMA3_15565 or step:IC006_2427.
- Phosphate + Deoxyuridine ⇌ Uracil + deoxyribose-1-phosphate in the cytosol. deoxyuridine:orthophosphate 2-deoxy-D-ribosyltransferase (EC 2.4.2.1, 2.4.2.23, 2.4.2.3), encoded by apv:Apar_0977 or ols:Olsu_1422.
- Thymidine + Phosphate ⇌ deoxyribose-1-phosphate + Thymine in the cytosol. Thymidine:Phosphate Deoxy-Alpha-D-Ribosyltransferase (EC 2.4.2.2, 2.4.2.4), encoded by psil:PMA3_07200.
- Dihydrothymine + NAD ⇌ Thymine + NADH + H+ in the cytosol. 5,6-Dihydrothymine:NAD+ oxidoreductase (EC 1.3.1.1), encoded by psil:PMA3_15570 or psil:PMA3_15565 or step:IC006_2427.
- 5-Methylcytosine + H2O + H+ ⇌ Thymine + NH3 in the cytosol. 5-Methylcytosine aminohydrolase (EC 3.5.4.1), encoded by psil:PMA3_19970 or psil:PMA3_12075 or syr:SynRCC307_0961.
- Cytosine + Ribose 1-phosphate → Cytidine + Phosphate in the cytosol. Cytidine:orthophosphate alpha-D-ribosyltransferase (EC 2.4.2.2), encoded by psil:PMA3_07200.
- dCTP + Cytidine ⇌ CMP + H+ + dCDP in the cytosol. dCTP:cytidine 5'-phosphotransferase (EC 2.7.1.48), encoded by lha:LHA_3014 or djj:COP05_03410.
- CDP + trdrd ⇌ dCDP + H2O + trdox in the cytosol. 2'-Deoxycytidine diphosphate:oxidized-thioredoxin 2'-oxidoreductase (EC 1.17.4.1), encoded by sfc:Spiaf_0746 or psil:PMA3_05570 or psil:PMA3_05815.
- ATP + dCDP ⇌ dCTP + ADP in the cytosol. Dcdp Phosphotransferase (EC 2.7.4.6), encoded by psil:PMA3_24215.
- Uridine + dCTP ⇌ H+ + UMP + dCDP in the cytosol. dCTP:uridine 5'-phosphotransferase (EC 2.7.1.48), encoded by lha:LHA_3014 or djj:COP05_03410.
- ATP + H+ + UMP ⇌ ADP + UDP in the cytosol. Ump Kinase (EC 2.7.4.14, 2.7.4.22, 2.7.4.4), encoded by psil:PMA3_04830 or psil:PMA3_20930.
- ITP + Uridine ⇌ H+ + IDP + UMP in the cytosol. ITP:uridine 5'-phosphotransferase (EC 2.7.1.48), encoded by lha:LHA_3014 or djj:COP05_03410.
- ITP + Cytidine ⇌ CMP + H+ + IDP in the cytosol. ITP:cytidine 5'-phosphotransferase (EC 2.7.1.48), encoded by lha:LHA_3014 or djj:COP05_03410.
- Uridine + dUTP ⇌ H+ + UMP + dUDP in the cytosol. dUTP:uridine 5'-phosphotransferase (EC 2.7.1.48), encoded by lha:LHA_3014 or djj:COP05_03410.
- dGTP + Uridine ⇌ H+ + UMP + dGDP in the cytosol. dGTP:uridine 5'-phosphotransferase (EC 2.7.1.48), encoded by lha:LHA_3014 or djj:COP05_03410.
- GTP + Uridine ⇌ GDP + H+ + UMP in the cytosol. GTP:uridine 5'-phosphotransferase (EC 2.7.1.48), encoded by lha:LHA_3014 or djj:COP05_03410.
- UTP + Uridine ⇌ UDP + H+ + UMP in the cytosol. UTP:uridine 5'-phosphotransferase (EC 2.7.1.48), encoded by lha:LHA_3014 or djj:COP05_03410.
- Uridine + TTP ⇌ H+ + UMP + dTDP in the cytosol. dTTP:uridine 5'-phosphotransferase (EC 2.7.1.48), encoded by lha:LHA_3014 or djj:COP05_03410.
- ATP + Uridine ⇌ ADP + H+ + UMP in the cytosol. ATP:uridine 5'-phosphotransferase (EC 2.7.1.48), encoded by lha:LHA_3014 or djj:COP05_03410.
- dATP + Uridine ⇌ H+ + UMP + dADP in the cytosol. dATP:uridine 5'-phosphotransferase (EC 2.7.1.48), encoded by lha:LHA_3014 or djj:COP05_03410.
- dATP + Cytidine ⇌ CMP + H+ + dADP in the cytosol. dATP:cytidine 5'-phosphotransferase (EC 2.7.1.48), encoded by lha:LHA_3014 or djj:COP05_03410.
- dTMP + ATP + H+ ⇌ dTDP + ADP in the cytosol. Thymidylate Kinase (EC 2.7.4.12, 2.7.4.13, 2.7.4.9), encoded by pfo:Pfl01_4152 or euz:DVS28_a4362 or pfk:PFAS1_03560 or fal:FRAAL2706.
- ATP + dTDP ⇌ TTP + ADP in the cytosol. Dtdp Phosphotransferase (EC 2.7.4.6), encoded by psil:PMA3_24215.
- TTP + Cytidine ⇌ CMP + H+ + dTDP in the cytosol. dTTP:cytidine 5'-phosphotransferase (EC 2.7.1.48), encoded by lha:LHA_3014 or djj:COP05_03410.
- dGTP + Cytidine ⇌ CMP + H+ + dGDP in the cytosol. dGTP:cytidine 5'-phosphotransferase (EC 2.7.1.48), encoded by lha:LHA_3014 or djj:COP05_03410.
- UDP + trdrd ⇌ dUDP + H2O + trdox in the cytosol. 2'-Deoxyuridine 5'-diphosphate:oxidized-thioredoxin (EC 1.17.4.1), encoded by sfc:Spiaf_0746 or psil:PMA3_05570 or psil:PMA3_05815.
- ATP + H+ + dUMP ⇌ ADP + dUDP in the cytosol. ATP:dUMP phosphotransferase (EC 2.7.4.4, 2.7.4.9), encoded by pfo:Pfl01_4152 or euz:DVS28_a4362 or pfk:PFAS1_03560 or fal:FRAAL2706.
- ATP + dUDP ⇌ ADP + dUTP in the cytosol. Dudp Phosphotransferase (EC 2.7.4.6), encoded by psil:PMA3_24215.
- dUTP + H2O → dUMP + PPi + 2 H+ in the cytosol. Dutp Pyrophosphatase (EC 3.6.1.19, 3.6.1.23), encoded by euz:DVS28_a2095 or apo:Arcpr_1850 or cst:CLOST_0588 or psil:PMA3_29485 or psil:PMA3_28480.
- H2O + dUMP → Deoxyuridine + Phosphate in the cytosol. 5'-Nucleotidase (Dump) (EC 3.1.3.5), encoded by acel:acsn021_34180 or psil:PMA3_00890 or psil:PMA3_07650 or vig:BKP57_13970 or psil:PMA3_04960.
- 5-10-Methylenetetrahydrofolate + dUMP → dTMP + Dihydrofolate in the cytosol. 5,10-Methylenetetrahydrofolate:dUMP C-methyltransferase (EC 2.1.1.45), encoded by psil:PMA3_28715.
- H2O + dTMP → Phosphate + Thymidine in the cytosol. 5'-nucleotidase (dTMP) (EC 3.1.3.35, 3.1.3.5), encoded by acel:acsn021_34180 or psil:PMA3_00890 or psil:PMA3_07650 or vig:BKP57_13970 or psil:PMA3_04960.
- dUTP + Cytidine ⇌ CMP + H+ + dUDP in the cytosol. dUTP:cytidine 5'-phosphotransferase (EC 2.7.1.48), encoded by lha:LHA_3014 or djj:COP05_03410.
- H2O + H+ + dCTP ⇌ NH3 + dUTP in the cytosol. Dctp Deaminase (EC 3.5.4.13), encoded by psil:PMA3_05135.
- trdox + NADPH + H+ ⇌ trdrd + NADP in the cytosol. Thioredoxin Reductase (Nadph) (EC 1.6.4.5, 1.8.1.9), encoded by mtu:Rv1471 or spib:G8759_06295 or rhq:IM25_10240 or pman:OU5_1169 or bgw:VE98_C0001G0482 or beba:BWI17_05570 or goq:ACH46_10195 or sali:L593_11230.
- H2O + dCDP → Phosphate + 2 H+ + dCMP in the cytosol. dCDP nucleotidohydrolase (EC 3.6.1.12, 3.6.1.6), encoded by enm:EBS_0088.
- dCMP + H2O → Deoxycytidine + Phosphate in the cytosol. 5'-Nucleotidase (Dcmp) (EC 3.1.3.-, 3.1.3.5), encoded by acel:acsn021_34180 or psil:PMA3_00890 or psil:PMA3_07650 or vig:BKP57_13970 or psil:PMA3_04960.
- ATP + H+ + dCMP ⇌ ADP + dCDP in the cytosol. Cytidylate Kinase (EC 2.7.4.14, 2.7.4.25), encoded by psil:PMA3_20930.
- dCTP + H2O → PPi + 2 H+ + dCMP in the cytosol. dCTP nucleotidohydrolase (EC 3.6.1.12, 3.6.1.65, 3.6.1.9), encoded by enm:EBS_0088.
- UTP + Cytidine ⇌ UDP + CMP + H+ in the cytosol. UTP:cytidine 5'-phosphotransferase (EC 2.7.1.48), encoded by lha:LHA_3014 or djj:COP05_03410.
- ATP + Cytidine ⇌ ADP + CMP + H+ in the cytosol. ATP:cytidine 5'-phosphotransferase (EC 2.7.1.-, 2.7.1.213, 2.7.1.48), encoded by lha:LHA_3014 or djj:COP05_03410.
- GTP + Cytidine ⇌ GDP + CMP + H+ in the cytosol. GTP:cytidine 5'-phosphotransferase (EC 2.7.1.-, 2.7.1.48), encoded by lha:LHA_3014 or djj:COP05_03410.
- H2O + UDP-glucose → 2 H+ + Glucose-1-phosphate + UMP in the cytosol. Udpglucose Pyrophosphohydrolase (EC 3.6.1.45, 3.6.1.8, 3.6.1.9), encoded by psil:PMA3_05955.
- Orotidylic acid + H+ → CO2 + UMP in the cytosol. ODCase (EC 4.1.1.23), encoded by pfk:PFAS1_03875.
- Hydracrylic acid + NADP ⇌ 3-Oxopropanoate + NADPH + H+ in the cytosol. 3-Hydroxypropionate:Nadp+ Oxidoreductase (EC 1.1.1.-, 1.1.1.298), encoded by gba:J421_2815 or psee:FRP1_10575.
- H2O + CMP → Phosphate + Cytidine in the cytosol. Cytidine-5'-Monophosphate Phosphohydrolase (EC 3.1.3.5, 3.1.3.91), encoded by acel:acsn021_34180 or psil:PMA3_00890 or psil:PMA3_07650 or vig:BKP57_13970 or psil:PMA3_04960.
- ATP + UDP ⇌ ADP + UTP in the cytosol. ATP:UDP phosphotransferase (EC 2.7.4.6), encoded by psil:PMA3_24215.
- H2O + UTP → PPi + 2 H+ + UMP in the cytosol. Uridine triphosphate pyrophosphohydrolase (EC 3.6.1.19, 3.6.1.8), encoded by psil:PMA3_05955.
- H2O + ATP + L-Glutamine + UTP → ADP + Phosphate + L-Glutamate + CTP + 2 H+ in the cytosol. CTP synthase (EC 6.3.4.2), encoded by psil:PMA3_04910 or hhm:BN341_18130.
- CTP + H2O → CMP + PPi + 2 H+ in the cytosol. Ctp Diphosphohydrolase (Diphosphate-Forming) (EC 3.6.1.-, 3.6.1.65, 3.6.1.8), encoded by psil:PMA3_05955.
- ATP + CDP ⇌ ADP + CTP in the cytosol. ATP:CDP phosphotransferase (EC 2.7.4.6), encoded by psil:PMA3_24215.
- H2O + CTP + H+ ⇌ NH3 + UTP in the cytosol. CTP aminohydrolase (EC 3.5.4.13), encoded by psil:PMA3_05135.
- ATP + NH3 + UTP → ADP + Phosphate + CTP + 2 H+ in the cytosol. Utp:Ammonia Ligase (Adp-Forming) (EC 6.3.4.2), encoded by psil:PMA3_04910 or hhm:BN341_18130.
- 2'-Deoxy-5-hydroxymethylcytidine-5'-diphosphate + ATP ⇌ 2'-Deoxy-5-hydroxymethylcytidine-5'-triphosphate + ADP in the cytosol. Atp:2'-Deoxy-5-Hydroxymethylcytidine-5'-Diphosphate Phosphotransferase (EC 2.7.4.6), encoded by psil:PMA3_24215.
- (2Z)-3-(carbamoylamino)prop-2-eneperoxoic acid + H2O ⇌ (2Z)-3-aminoprop-2-eneperoxoic acid + H+ + Carbamate in the cytosol. (Z)-3-ureidoacrylate-peracid amidohydrolase (EC 3.5.1.-, 3.5.1.110), encoded by mgo:AFA91_18240 or pds:CAY62_05685 or pri:PRIO_2645.
- (2Z)-3-(carbamoylamino)prop-2-enoate + H2O → (2Z)-3-aminoprop-2-enoate + H+ + Carbamate in the cytosol. Ureidoacrylate Amidohydrolase (EC 3.5.1.110), encoded by mgo:AFA91_18240 or pds:CAY62_05685 or pri:PRIO_2645.
- H2O + Hydrouracil ⇌ H+ + 3-Ureidopropanoate in the cytosol. Dihydropyrimidinase (EC 3.5.2.2), encoded by psil:PMA3_15560.
- 3-Ureidopropanoate + H2O + 2 H+ → CO2 + NH3 + beta-Alanine in the cytosol. Beta-ureidopropionase (EC 3.5.1.6), encoded by psil:PMA3_15550 or pbj:VN24_09585 or psil:PMA3_14590 or rbn:RBXJA2T_00395 or psil:PMA3_12625.
- H2O + Dihydrothymine ⇌ 3-Ureidoisobutyrate + H+ in the cytosol. 5,6-Dihydrothymine amidohydrolase (EC 3.5.2.2), encoded by psil:PMA3_15560.
- 3-Ureidoisobutyrate + H2O + 2 H+ → L-3-Amino-isobutyrate + CO2 + NH3 in the cytosol. 3-Ureidoisobutyrate amidohydrolase (EC 3.5.1.6), encoded by psil:PMA3_15550 or pbj:VN24_09585 or psil:PMA3_14590 or rbn:RBXJA2T_00395 or psil:PMA3_12625.
- 2',3'-Cyclic UMP + H2O ⇌ 3'-UMP + H+ in the cytosol. 2',3'-Cyclic UMP 3'-nucleotidohydrolase (EC 3.1.4.16), encoded by vig:BKP57_13970.
- H2O + 3'-UMP → Phosphate + Uridine in the cytosol. 3'-nucleotidase (3'-UMP) (EC 3.1.3.6), encoded by vig:BKP57_13970.
- 2',3'-Cyclic CMP + H2O ⇌ 3'-CMP + H+ in the cytosol. 2',3'-Cyclic CMP 3'-nucleotidohydrolase (EC 3.1.4.16), encoded by vig:BKP57_13970.
- H2O + 3'-CMP → Phosphate + Cytidine in the cytosol. 3'-nucleotidase (3'-cMP) (EC 3.1.3.6), encoded by vig:BKP57_13970.
- H2O + CMP ⇌ Cytosine + alpha-D-Ribose 5-phosphate in the cytosol. Cytidine-5'-Monophosphate Phosphoribohydrolase (EC 3.2.2.10), encoded by psil:PMA3_10910 or xpo:XPG1_2741.
- H2O + H+ + Cytosine → NH3 + Uracil in the cytosol. Cytosine aminohydrolase (EC 3.5.4.1), encoded by psil:PMA3_19970 or psil:PMA3_12075 or syr:SynRCC307_0961.
- ATP + CMP + H+ ⇌ ADP + CDP in the cytosol. Cytidylate Kinase (EC 2.7.4.14, 2.7.4.25), encoded by psil:PMA3_20930.

Genes: mtu:Rv1471, spib:G8759_06295, rhq:IM25_10240, pman:OU5_1169, bgw:VE98_C0001G0482, beba:BWI17_05570, goq:ACH46_10195, sali:L593_11230, psil:PMA3_28425, haxi:HAALTHF_04080n, psil:PMA3_25540, psil:PMA3_25545, ctc:CTC_01706, euz:DVS28_a2095, apo:Arcpr_1850, cst:CLOST_0588, psil:PMA3_29485, psil:PMA3_28480, psil:PMA3_28420, psil:PMA3_03840, psil:PMA3_12500, sfc:Spiaf_0746, psil:PMA3_05570, psil:PMA3_05815, psil:PMA3_15570, psil:PMA3_15565, step:IC006_2427, psil:PMA3_15550, pbj:VN24_09585, psil:PMA3_14590, rbn:RBXJA2T_00395, psil:PMA3_12625, psil:PMA3_05955, pfo:Pfl01_4152, euz:DVS28_a4362, pfk:PFAS1_03560, fal:FRAAL2706, psil:PMA3_07200, pfk:PFAS1_03875, gba:J421_2815, psee:FRP1_10575, psil:PMA3_20375, psil:PMA3_19970, psil:PMA3_12075, syr:SynRCC307_0961, acel:acsn021_34180, psil:PMA3_00890, psil:PMA3_07650, vig:BKP57_13970, psil:PMA3_04960, psil:PMA3_23740, psil:PMA3_28430, psil:PMA3_24215, mgo:AFA91_18240, pds:CAY62_05685, pri:PRIO_2645, psil:PMA3_04830, psil:PMA3_20930, lha:LHA_3014, djj:COP05_03410, psil:PMA3_04910, hhm:BN341_18130, psil:PMA3_28715, enm:EBS_0088, apv:Apar_0977, ols:Olsu_1422, psil:PMA3_05135, psil:PMA3_15560, psil:PMA3_29500, psil:PMA3_10910, xpo:XPG1_2741